Organism: Kosakonia quasisacchari. Proteins placed by automatic annotation (unreviewed entries).

Sub-pathway: iminoaspartate from L-aspartate (oxidase route)
Step 1 of 1: L-aspartate oxidase (EC 1.4.3.16). Genes: E0L21_02235 (A0A4R0HUV3)
  L-aspartate + O2 = iminosuccinate + H2O2 [RHEA:25876]

Sub-pathway: nicotinate D-ribonucleotide from nicotinate
Step 1 of 1: nicotinate phosphoribosyltransferase (EC 6.3.4.21). Genes: pncB (E0L21_15455, A0A4R0H4D3)
  5-phospho-alpha-D-ribose 1-diphosphate + nicotinate + ATP + H2O = nicotinate beta-D-ribonucleotide + ADP + phosphate + diphosphate [RHEA:36163]

Sub-pathway: deamido-NAD(+) from nicotinate D-ribonucleotide
Step 1 of 1: nicotinate-nucleotide adenylyltransferase (EC 2.7.7.18). Genes: nadD (E0L21_01290, A0A4R0HZF3)
  nicotinate beta-D-ribonucleotide + ATP + H(+) = deamido-NAD(+) + diphosphate [RHEA:22860]

Sub-pathway: NAD(+) from deamido-NAD(+) (ammonia route)
Step 1 of 1: NAD(+) synthase (EC 6.3.1.5). Genes: nadE (E0L21_17075, A0A4R0H1F8)
  deamido-NAD(+) + NH4(+) + ATP = AMP + diphosphate + NAD(+) + H(+) [RHEA:21188]

Sub-pathway: quinolinate from iminoaspartate
Step 1 of 1: quinolinate synthase (EC 2.5.1.72). Genes: nadA (E0L21_01720, A0A4R0HTL8)
  iminosuccinate + dihydroxyacetone phosphate = quinolinate + phosphate + 2 H2O + H(+) [RHEA:25888]

Not placed at a step:
Other members. Genes: E0L21_07160 (A0A4V2M0R4)

Pathway: NAD(+) biosynthesis (cofactor biosynthesis) in Kosakonia quasisacchari.
